Glycolysis in Candidatus Protochlamydia naegleriophila

Class: Carbohydrate degradation. Proteins placed by automatic annotation (unreviewed entries).

Sub-pathway: D-glyceraldehyde 3-phosphate and glycerone phosphate from D-glucose
Step 2 of 4: glucose-6-phosphate isomerase (EC 5.3.1.9). Genes: pgi (PNK_1530, A0A0U5JEB8)
  alpha-D-glucose 6-phosphate = beta-D-fructose 6-phosphate [RHEA:11816]
Step 3 of 4: diphosphate--fructose-6-phosphate 1-phosphotransferase (EC 2.7.1.90). Genes: pfkA (PNK_1235, A0A0U5JDK0)
  beta-D-fructose 6-phosphate + diphosphate = beta-D-fructose 1,6-bisphosphate + phosphate + H(+) [RHEA:13613]

Sub-pathway: D-glyceraldehyde 3-phosphate from glycerone phosphate
Step 1 of 1: triose-phosphate isomerase (EC 5.3.1.1). Genes: tpiA (PNK_0957, A0A0U5JFR1)
  D-glyceraldehyde 3-phosphate = dihydroxyacetone phosphate [RHEA:18585]

Sub-pathway: pyruvate from D-glyceraldehyde 3-phosphate
Step 2 of 5: phosphoglycerate kinase (EC 2.7.2.3). Genes: pgk (PNK_0255, A0A0U5JAS9)
  (2R)-3-phosphoglycerate + ATP = (2R)-3-phospho-glyceroyl phosphate + ADP [RHEA:14801]
Step 3 of 5: phosphoglycerate mutase (2,3-diphosphoglycerate-dependent) (EC 5.4.2.11); phosphoglycerate mutase (2,3-diphosphoglycerate-independent) (EC 5.4.2.12). Genes: pgma1 (PNK_0157, A0A0U5EPD4)
  (2R)-2-phosphoglycerate = (2R)-3-phosphoglycerate [RHEA:15901]
Step 4 of 5: phosphopyruvate hydratase (EC 4.2.1.11). Genes: eno (PNK_0128, A0A0U5JDA6)
  (2R)-2-phosphoglycerate = phosphoenolpyruvate + H2O [RHEA:10164]
Step 5 of 5: pyruvate kinase (EC 2.7.1.40). Genes: pyk (PNK_1620, A0A0U5JDP2)
  pyruvate + ATP = phosphoenolpyruvate + ADP + H(+) [RHEA:18157]
